CTP biosynthesis via de novo pathway in Weissella oryzae SG25

Class: Pyrimidine metabolism. Proteins placed by automatic annotation (unreviewed entries).

Sub-pathway: UDP from UMP (UMPK route)
Step 1 of 1: UMP kinase (EC 2.7.4.22). Genes: pyrH (WOSG25_030410, A0A069CSI9)
  UMP + ATP = UDP + ADP [RHEA:24400]

Sub-pathway: CTP from UDP
Step 2 of 2: CTP synthase (glutamine hydrolyzing) (EC 6.3.4.2). Genes: pyrG (WOSG25_060380, A0A069CSY0)
  UTP + L-glutamine + ATP + H2O = CTP + L-glutamate + ADP + phosphate + 2 H(+) [RHEA:26426]
  L-glutamine + H2O = L-glutamate + NH4(+) [RHEA:15889]
  UTP + NH4(+) + ATP = CTP + ADP + phosphate + 2 H(+) [RHEA:16597]
